Organism: Novosphingobium silvae. Proteins placed by automatic annotation (unreviewed entries).

Sub-pathway: 5-oxo-4,5-dihydro-2-furylacetate from catechol
Step 3 of 3: muconolactone Delta-isomerase (EC 5.3.3.4). Genes: catC (GR702_05065, A0A7X4GF70)
  (S)-muconolactone = (4,5-dihydro-5-oxofuran-2-yl)-acetate [RHEA:12348]

Pathway: beta-ketoadipate pathway (aromatic compound metabolism) in Novosphingobium silvae.
